Chorismate biosynthesis in Heterodermia speciosa

Class: Metabolic intermediate biosynthesis. Proteins placed by automatic annotation (unreviewed entries).

Sub-pathway: chorismate from D-erythrose 4-phosphate and phosphoenolpyruvate
Step 1 of 7: 3-deoxy-7-phosphoheptulonate synthase (EC 2.5.1.54). Genes: ARO8_1 (HETSPECPRED_006016, A0A8H3EIM0)
  D-erythrose 4-phosphate + phosphoenolpyruvate + H2O = 7-phospho-2-dehydro-3-deoxy-D-arabino-heptonate + phosphate [RHEA:14717]
Step 6 of 7: 3-phosphoshikimate 1-carboxyvinyltransferase (EC 2.5.1.19); 3-dehydroquinate synthase (EC 4.2.3.4); 3-dehydroquinate dehydratase (EC 4.2.1.10); shikimate dehydrogenase (NADP(+)) (EC 1.1.1.25); shikimate kinase (EC 2.7.1.71). Genes: ARO1 (HETSPECPRED_004880, A0A8H3I6H2)
  3-phosphoshikimate + phosphoenolpyruvate = 5-O-(1-carboxyvinyl)-3-phosphoshikimate + phosphate [RHEA:21256]
  7-phospho-2-dehydro-3-deoxy-D-arabino-heptonate = 3-dehydroquinate + phosphate [RHEA:21968]
  3-dehydroquinate = 3-dehydroshikimate + H2O [RHEA:21096]
  shikimate + NADP(+) = 3-dehydroshikimate + NADPH + H(+) [RHEA:17737]
  shikimate + ATP = 3-phosphoshikimate + ADP + H(+) [RHEA:13121]
Step 7 of 7: chorismate synthase (EC 4.2.3.5). Genes: ARO2 (HETSPECPRED_004308, A0A8H3FGT0)
  5-O-(1-carboxyvinyl)-3-phosphoshikimate = chorismate + phosphate [RHEA:21020]
